Organism: Tuber aestivum. Proteins placed by automatic annotation (unreviewed entries).

Sub-pathway: acetoacetate and fumarate from L-phenylalanine
Step 6 of 6: fumarylacetoacetase (EC 3.7.1.2). Genes: GSTUAT00006092001 (A0A292PQ87), GSTUAT00003239001 (A0A292Q1U0)
  4-fumarylacetoacetate + H2O = acetoacetate + fumarate + H(+) [RHEA:10244]

Not placed at a step:
Other members. Genes: GSTUAT00006638001 (A0A292PNR5), GSTUAT00004684001 (A0A292PXV1)

Pathway: L-phenylalanine degradation (amino-acid degradation) in Tuber aestivum.
